Vesicle-mediated transport

Organism: Schizosaccharomyces pombe
Source: Reactome R-SPO-5653656

Inferred computationally, by protein orthology, from the curated human pathway; names of forms and residue numbers follow that pathway's proteins.

Child pathways:
- Membrane Trafficking

Genes (sub-pathways included) (111): SPAC13G6.05c, SPAC15A10.12c, SPAC17A5.08, SPAC20G8.02, SPBC119.12, SPBC1348.10c, SPBC14F5.13c, SPBC15C4.03, SPBC16E9.09c, SPBC1E8.02, SPBC211.03c, SPBC4.03c, SPBC530.09c, SPBPJ4664.04, SPCC18.02, SPCC285.14, SPCC297.05, SPCC622.14, SPCC794.11c, SPCC970.06, abc1, abc4, ain1, apl1, apl2, apl3, apl4, apm1, apm4, aps2, arf1, atg1, atg8, bet1, bet3, bet5, bos1, chc1, clc1, did4, dot2, dph1, emp24, ent1, erd2, erv25, gdi1, glo3, gos1, gyp10, gyp3, gyp51, gyp7, its3, msp1, myo51, myo52, plb1, plb2, plb3, plb4, plb5, psy1, ret3, ric1, ryh1, sar1, sat1, sec13, sec17, sec18, sec2, sec20, sec21, sec232, sec24, sec26, sec27, sec28, sec31, sed5, sft1, sly1, snf7, spo14, tip20, tlg1, tlg2, trs120, trs20, trs23, trs31, trs85-2, ubl1, ufe1, use1, uso1, vas2, vps20, vps24, vps25, vps36, vps901, vti1, ykt6, ypt1, ypt2, ypt4, ypt5, ypt7, ypt71